MapMan bin: Protein homeostasis > ubiquitin-proteasome system > ubiquitin-fold protein conjugation > ubiquitin conjugation (ubiquitylation) > ubiquitin-ligase E3 activities > RING-domain E3 ligase activities
Species: Punica granatum
Database: MapMan bin assignment (PLAZA 5.0)
Identifier: 19.2.2.1.4.3
Parent bin: Protein homeostasis > ubiquitin-proteasome system > ubiquitin-fold protein conjugation > ubiquitin conjugation (ubiquitylation) > ubiquitin-ligase E3 activities
Child terms with annotated genes: Protein homeostasis > ubiquitin-proteasome system > ubiquitin-fold protein conjugation > ubiquitin conjugation (ubiquitylation) > ubiquitin-ligase E3 activities > RING-domain E3 ligase activities > RING-C2-class E3 ligase (1); Protein homeostasis > ubiquitin-proteasome system > ubiquitin-fold protein conjugation > ubiquitin conjugation (ubiquitylation) > ubiquitin-ligase E3 activities > RING-domain E3 ligase activities > E3 ubiquitin ligase (LOG2/LUL) (4); Protein homeostasis > ubiquitin-proteasome system > ubiquitin-fold protein conjugation > ubiquitin conjugation (ubiquitylation) > ubiquitin-ligase E3 activities > RING-domain E3 ligase activities > E3 ubiquitin ligase (BRG) (2); Protein homeostasis > ubiquitin-proteasome system > ubiquitin-fold protein conjugation > ubiquitin conjugation (ubiquitylation) > ubiquitin-ligase E3 activities > RING-domain E3 ligase activities > RING-HC-class E3 ligase (33); Protein homeostasis > ubiquitin-proteasome system > ubiquitin-fold protein conjugation > ubiquitin conjugation (ubiquitylation) > ubiquitin-ligase E3 activities > RING-domain E3 ligase activities > RING-H2-class ligase activities (103); Protein homeostasis > ubiquitin-proteasome system > ubiquitin-fold protein conjugation > ubiquitin conjugation (ubiquitylation) > ubiquitin-ligase E3 activities > RING-domain E3 ligase activities > RING-v-class E3 ligase (11); Protein homeostasis > ubiquitin-proteasome system > ubiquitin-fold protein conjugation > ubiquitin conjugation (ubiquitylation) > ubiquitin-ligase E3 activities > RING-domain E3 ligase activities > E3 ubiquitin ligase (SINA) (5); Protein homeostasis > ubiquitin-proteasome system > ubiquitin-fold protein conjugation > ubiquitin conjugation (ubiquitylation) > ubiquitin-ligase E3 activities > RING-domain E3 ligase activities > E3 ubiquitin ligase (DA2) (1); Protein homeostasis > ubiquitin-proteasome system > ubiquitin-fold protein conjugation > ubiquitin conjugation (ubiquitylation) > ubiquitin-ligase E3 activities > RING-domain E3 ligase activities > E3 ubiquitin ligase (PIR) (2); Protein homeostasis > ubiquitin-proteasome system > ubiquitin-fold protein conjugation > ubiquitin conjugation (ubiquitylation) > ubiquitin-ligase E3 activities > RING-domain E3 ligase activities > E3 ubiquitin ligase (FLY) (1); Protein homeostasis > ubiquitin-proteasome system > ubiquitin-fold protein conjugation > ubiquitin conjugation (ubiquitylation) > ubiquitin-ligase E3 activities > RING-domain E3 ligase activities > E3 ubiquitin ligase (SNIPER) (2)

Protein homeostasis > ubiquitin-proteasome system > ubiquitin-fold protein conjugation > ubiquitin conjugation (ubiquitylation) > ubiquitin-ligase E3 activities > RING-domain E3 ligase activities > RING-C2-class E3 ligase (1):
- PGR083G0864

Protein homeostasis > ubiquitin-proteasome system > ubiquitin-fold protein conjugation > ubiquitin conjugation (ubiquitylation) > ubiquitin-ligase E3 activities > RING-domain E3 ligase activities > E3 ubiquitin ligase (LOG2/LUL) (4):
PGR004G1970 PGR031G1799 PGR119G1534 PGR142G1851

Protein homeostasis > ubiquitin-proteasome system > ubiquitin-fold protein conjugation > ubiquitin conjugation (ubiquitylation) > ubiquitin-ligase E3 activities > RING-domain E3 ligase activities > E3 ubiquitin ligase (BRG) (2):
- PGR031G0818
- PGR042G0334

Protein homeostasis > ubiquitin-proteasome system > ubiquitin-fold protein conjugation > ubiquitin conjugation (ubiquitylation) > ubiquitin-ligase E3 activities > RING-domain E3 ligase activities > RING-HC-class E3 ligase (33):
- PGR119G0839
- PGR142G0980
- PGR031G0085
- PGR119G0936
- PGR142G2201
- PGR031G1985
- PGR044G0647
- PGR004G2248
- PGR004G2720
- PGR119G1300
- PGR004G2646
- PGR102G2911
- PGR004G0908
- PGR042G3404
- PGR102G0197
- PGR044G1023
- PGR004G1996
- PGR004G0207
- PGR044G1558
- PGR119G0935
- PGR004G2863
- PGR004G0963
- PGR119G1715
- PGR102G1238
- PGR142G2183
- PGR004G2023
- PGR083G0790
- PGR042G0032
- PGR083G2040
- PGR119G0058
- PGR119G2025
- PGR042G2752
- PGR102G1403

Protein homeostasis > ubiquitin-proteasome system > ubiquitin-fold protein conjugation > ubiquitin conjugation (ubiquitylation) > ubiquitin-ligase E3 activities > RING-domain E3 ligase activities > RING-H2-class ligase activities (103):
PGR003G0003 PGR004G1383 PGR004G1410 PGR004G1432 PGR004G2184 PGR004G2206 PGR004G2331 PGR005G0007 PGR006G0002 PGR031G0021 PGR031G0513 PGR031G0719 PGR031G0724 PGR031G0828 PGR031G0838 PGR031G0993 PGR031G1173 PGR031G1175 PGR031G1317 PGR031G1601 PGR031G2124 PGR031G2160 PGR031G2364 PGR031G2585 PGR031G2862
PGR031G2886 PGR031G3031 PGR031G3416 PGR031G3582 PGR031G3866 PGR042G0259 PGR042G1082 PGR042G1509 PGR042G1612 PGR042G1802 PGR042G1998 PGR042G2471 PGR042G2532 PGR042G2749 PGR042G2908 PGR042G3200 PGR042G3433 PGR042G3767 PGR042G3812 PGR044G0089 PGR044G0592 PGR044G0924 PGR044G0975 PGR044G0989 PGR044G1015
PGR044G1582 PGR044G1657 PGR044G1744 PGR044G1920 PGR044G1957 PGR044G2093 PGR044G2289 PGR083G0122 PGR083G0599 PGR083G0833 PGR083G1363 PGR083G1436 PGR083G1571 PGR083G1591 PGR083G1652 PGR083G1727 PGR083G2092 PGR083G2722 PGR102G0224 PGR102G0742 PGR102G1259 PGR102G1431 PGR102G1959 PGR102G2081 PGR102G2274
PGR102G2551 PGR102G3081 PGR119G0796 PGR119G0984 PGR119G1207 PGR119G1504 PGR119G2109 PGR119G2262 PGR119G2308 PGR119G2347 PGR119G2430 PGR142G0277 PGR142G0700 PGR142G0937 PGR142G1240 PGR142G1637 PGR142G1974 PGR142G2111 PGR142G2173 PGR142G2239 PGR142G2245 PGR142G2471 PGR142G2779 PGR142G2798 PGR142G3349
PGR142G3397 PGR142G3860 PGR142G4413

Protein homeostasis > ubiquitin-proteasome system > ubiquitin-fold protein conjugation > ubiquitin conjugation (ubiquitylation) > ubiquitin-ligase E3 activities > RING-domain E3 ligase activities > RING-v-class E3 ligase (11):
PGR004G0309 PGR004G1512 PGR042G1353 PGR042G3311 PGR044G1492 PGR083G0801 PGR102G2380 PGR119G0154 PGR119G0979 PGR119G1221 PGR142G2882

Protein homeostasis > ubiquitin-proteasome system > ubiquitin-fold protein conjugation > ubiquitin conjugation (ubiquitylation) > ubiquitin-ligase E3 activities > RING-domain E3 ligase activities > E3 ubiquitin ligase (SINA) (5):
PGR031G3397, PGR042G0950, PGR042G2037, PGR042G2064, PGR119G1753

Protein homeostasis > ubiquitin-proteasome system > ubiquitin-fold protein conjugation > ubiquitin conjugation (ubiquitylation) > ubiquitin-ligase E3 activities > RING-domain E3 ligase activities > E3 ubiquitin ligase (DA2) (1):
- PGR031G0814

Protein homeostasis > ubiquitin-proteasome system > ubiquitin-fold protein conjugation > ubiquitin conjugation (ubiquitylation) > ubiquitin-ligase E3 activities > RING-domain E3 ligase activities > E3 ubiquitin ligase (PIR) (2):
- PGR031G1014
- PGR031G0600

Protein homeostasis > ubiquitin-proteasome system > ubiquitin-fold protein conjugation > ubiquitin conjugation (ubiquitylation) > ubiquitin-ligase E3 activities > RING-domain E3 ligase activities > E3 ubiquitin ligase (FLY) (1):
- PGR142G0821

Protein homeostasis > ubiquitin-proteasome system > ubiquitin-fold protein conjugation > ubiquitin conjugation (ubiquitylation) > ubiquitin-ligase E3 activities > RING-domain E3 ligase activities > E3 ubiquitin ligase (SNIPER) (2):
PGR004G1884 PGR102G0748
